Methylglyoxal degradation in Oryzisolibacter propanilivorax

Class: Secondary metabolite metabolism. Proteins placed by automatic annotation (unreviewed entries).

Sub-pathway: (R)-lactate from methylglyoxal
Step 1 of 2: lactoylglutathione lyase (EC 4.4.1.5). Genes: SAMN05428957_101481 (A0A1G9PKT5)
  (R)-S-lactoylglutathione = methylglyoxal + glutathione [RHEA:19069]
Step 2 of 2: hydroxyacylglutathione hydrolase (EC 3.1.2.6). Genes: gloB (SAMN05428957_101533, A0A1G9PPH4)
  an S-(2-hydroxyacyl)glutathione + H2O = a 2-hydroxy carboxylate + glutathione + H(+) [RHEA:21864]
